# Lipid metabolism

Organism: Miscanthus sinensis
Source: MapMan bin assignment (PLAZA 5.0)

Lipid metabolism > fatty acid biosynthesis (265):
Misin01G000200, Misin01G008500, Misin01G041100, Misin01G050000, Misin01G060200, Misin01G115200, Misin01G128900, Misin01G135100, Misin01G158800, Misin01G175800, Misin01G201500, Misin01G204000, Misin01G246200, Misin01G260200, Misin01G273200, Misin01G317500, Misin01G327000, Misin01G335300, Misin01G351200, Misin01G382100, Misin01G386200, Misin01G415800, Misin01G432900, Misin01G460500, Misin01G474300,
Misin01G488000, Misin01G516400, Misin02G026400, Misin02G026500, Misin02G033800, Misin02G102500, Misin02G126900, Misin02G152500, Misin02G192800, Misin02G199000, Misin02G215700, Misin02G235300, Misin02G242100, Misin02G242700, Misin02G254600, Misin02G265400, Misin02G297300, Misin02G306300, Misin02G314800, Misin02G332500, Misin02G349300, Misin02G350300, Misin02G377300, Misin02G380900, Misin02G434600,
Misin02G449400, Misin02G454400, Misin02G466100, Misin02G481500, Misin02G509600, Misin03G008000, Misin03G046100, Misin03G061800, Misin03G081900, Misin03G097900, Misin03G128600, Misin03G162200, Misin03G169600, Misin03G217000, Misin03G220000, Misin03G233100, Misin03G245000, Misin03G245200, Misin03G292900, Misin03G332800, Misin04G001200, Misin04G055500, Misin04G072900, Misin04G079500, Misin04G107800,
Misin04G147800, Misin04G166700, Misin04G177600, Misin04G181700, Misin04G238700, Misin04G238900, Misin04G241400, Misin04G241500, Misin04G250900, Misin04G251700, Misin04G263100, Misin04G275200, Misin04G359400, Misin04G361300, Misin04G407900, Misin04G409500, Misin05G037500, Misin05G037600, Misin05G072800, Misin05G073000, Misin05G073300, Misin05G148700, Misin05G160000, Misin05G161200, Misin05G176200,
Misin05G227900, Misin05G251700, Misin05G273100, Misin05G276000, Misin05G309200, Misin05G351900, Misin05G373000, Misin06G026800, Misin06G032000, Misin06G076900, Misin06G077000, Misin06G077100, Misin06G077300, Misin06G078100, Misin06G123700, Misin06G124000, Misin06G154000, Misin06G200500, Misin06G234900, Misin06G253000, Misin06G270000, Misin06G300800, Misin06G346900, Misin06G384600, Misin07G077600,
Misin07G085900, Misin07G124700, Misin07G124900, Misin07G135300, Misin07G139900, Misin07G140800, Misin07G248000, Misin07G269500, Misin07G299600, Misin07G305800, Misin07G332200, Misin07G362100, Misin07G362400, Misin07G392800, Misin07G540300, Misin08G087100, Misin08G087800, Misin08G098300, Misin08G141300, Misin08G149700, Misin08G190200, Misin08G222300, Misin08G262600, Misin08G262800, Misin09G059500,
Misin09G133700, Misin10G107600, Misin10G144700, Misin10G147400, Misin10G195500, Misin11G007400, Misin11G028100, Misin11G039300, Misin11G040100, Misin11G042500, Misin11G064200, Misin11G119000, Misin11G119200, Misin11G166100, Misin11G207200, Misin11G232400, Misin12G010200, Misin12G011000, Misin12G016500, Misin12G022900, Misin12G023000, Misin12G027500, Misin12G027600, Misin12G048100, Misin12G051300,
Misin12G066000, Misin12G122800, Misin12G123000, Misin12G183800, Misin12G209800, Misin12G246300, Misin13G046300, Misin13G047800, Misin13G051900, Misin13G053900, Misin13G055400, Misin13G056000, Misin13G111100, Misin13G117600, Misin13G155100, Misin14G007300, Misin14G051700, Misin14G056400, Misin14G074100, Misin14G080200, Misin14G107200, Misin14G122400, Misin14G165500, Misin15G058400, Misin15G125700,
Misin15G138100, Misin15G185100, Misin15G202500, Misin16G004600, Misin16G010500, Misin16G027000, Misin16G060400, Misin16G080600, Misin16G087900, Misin16G118100, Misin16G159300, Misin16G239200, Misin16G243200, Misin17G015400, Misin17G022500, Misin17G065700, Misin17G084000, Misin17G091800, Misin17G123800, Misin17G153900, Misin17G179600, Misin18G034400, Misin18G062000, Misin18G115400, Misin18G115600,
Misin18G115800, Misin18G115900, Misin18G116000, Misin18G116200, Misin18G178000, Misin18G182000, Misin18G236000, Misin19G077900, Misin19G108000, Misin19G108100, Misin19G108200, Misin19G108400, Misin19G108600, Misin19G109000, Misin19G117000, Misin19G130300, Misin19G130800, Misin19G170200, Misin19G179500, Misin19G266500, MisinT056700, MisinT086500, MisinT110900, MisinT116500, MisinT157500,
MisinT161300, MisinT161600, MisinT178600, MisinT200100, MisinT236000, MisinT256700, MisinT275400, MisinT330800, MisinT351000, MisinT365500, MisinT368100, MisinT398500, MisinT461900, MisinT508300, MisinT552200

Lipid metabolism > glycerolipid biosynthesis (188):
Misin01G013600, Misin01G077100, Misin01G193500, Misin01G227500, Misin01G260000, Misin01G262500, Misin01G281100, Misin01G316800, Misin01G346400, Misin01G392600, Misin01G432300, Misin01G472200, Misin02G078600, Misin02G183000, Misin02G219800, Misin02G258800, Misin02G259500, Misin02G270900, Misin02G305900, Misin02G352000, Misin02G381900, Misin02G387100, Misin02G390200, Misin02G464400, Misin02G515900,
Misin03G137700, Misin03G139100, Misin03G148600, Misin03G179400, Misin03G183500, Misin03G188300, Misin03G246300, Misin03G283800, Misin03G341800, Misin04G087600, Misin04G150100, Misin04G198800, Misin04G202100, Misin04G250100, Misin04G307700, Misin05G042900, Misin05G044600, Misin05G087200, Misin05G103100, Misin05G113800, Misin05G136300, Misin05G139200, Misin05G187600, Misin05G200400, Misin05G223100,
Misin05G239800, Misin05G240000, Misin05G253500, Misin05G255700, Misin05G277300, Misin05G293100, Misin05G294800, Misin05G298700, Misin05G333500, Misin05G386600, Misin05G397000, Misin06G031900, Misin06G060300, Misin06G079900, Misin06G080200, Misin06G085000, Misin06G091200, Misin06G126100, Misin06G190000, Misin06G209100, Misin06G223000, Misin06G229000, Misin06G230800, Misin06G232900, Misin06G247500,
Misin06G258300, Misin06G259300, Misin06G268500, Misin06G280300, Misin06G281300, Misin06G286400, Misin06G286900, Misin06G288700, Misin06G291300, Misin06G331500, Misin06G393900, Misin06G408500, Misin07G011400, Misin07G017600, Misin07G024800, Misin07G056300, Misin07G096600, Misin07G140400, Misin07G162600, Misin07G327500, Misin07G373700, Misin07G405300, Misin07G433000, Misin07G441400, Misin07G459600,
Misin07G466100, Misin07G469200, Misin07G519400, Misin08G006600, Misin08G008200, Misin08G014600, Misin08G021400, Misin08G059800, Misin08G074800, Misin08G157800, Misin08G197600, Misin08G229300, Misin08G238500, Misin08G255100, Misin08G261300, Misin08G264300, Misin08G324600, Misin09G001000, Misin09G202900, Misin10G011600, Misin10G165300, Misin10G191100, Misin11G226000, Misin11G228300, Misin11G257900,
Misin12G239800, Misin12G242100, Misin12G265400, Misin13G033800, Misin13G043600, Misin13G054900, Misin13G095200, Misin13G110900, Misin14G073000, Misin14G114900, Misin15G090000, Misin15G090100, Misin15G136900, Misin15G149500, Misin16G010800, Misin16G049300, Misin16G084400, Misin16G111400, Misin16G162300, Misin16G186500, Misin16G191900, Misin16G206400, Misin16G212300, Misin16G220900, Misin16G223600,
Misin16G235300, Misin17G039000, Misin17G087300, Misin17G099600, Misin17G160100, Misin17G164800, Misin17G186500, Misin17G192900, Misin17G207900, Misin17G214600, Misin17G224100, Misin17G229400, Misin17G233400, Misin18G044000, Misin18G085100, Misin18G131000, Misin18G167000, Misin18G189900, Misin18G191800, Misin18G263800, Misin19G040500, Misin19G050000, Misin19G082400, Misin19G121500, Misin19G164100,
Misin19G179300, Misin19G181800, Misin19G185800, Misin19G225600, MisinT068600, MisinT075700, MisinT213000, MisinT241900, MisinT341500, MisinT426600, MisinT459600, MisinT477500, MisinT523600

Lipid metabolism > galactolipid and sulfolipid biosynthesis (34):
Misin01G406500, Misin01G437500, Misin02G127800, Misin02G390600, Misin02G403000, Misin02G413300, Misin02G431500, Misin03G036900, Misin03G174100, Misin04G003100, Misin04G185000, Misin05G084200, Misin06G283100, Misin07G229400, Misin07G339700, Misin07G529500, Misin08G156900, Misin08G314000, Misin09G034500, Misin09G175100, Misin10G184400, Misin11G074000, Misin12G079100, Misin13G184300, Misin16G114500,
Misin16G166300, Misin17G127100, Misin17G162900, Misin17G176900, MisinT021400, MisinT092200, MisinT128900, MisinT177700, MisinT554600

Lipid metabolism > sphingolipid biosynthesis (88):
Misin07G384100, Misin12G149700, Misin02G046900, Misin01G124200, Misin05G403400, MisinT100500, MisinT300600, Misin16G154300, Misin01G059000, Misin17G167700, Misin04G365900, Misin02G026800, Misin07G480600, Misin18G261600, Misin12G150700, Misin07G457900, Misin19G232400, Misin06G238200, Misin07G009500, Misin18G100500, Misin08G224600, Misin01G107000, Misin09G132900, Misin03G106000, Misin08G271100,
Misin03G154700, Misin02G179500, Misin02G045200, MisinT353100, Misin02G401500, Misin01G407100, Misin04G117500, Misin07G496500, Misin04G165000, Misin08G253600, Misin08G224700, Misin07G172100, Misin07G094300, Misin11G159200, MisinT385800, Misin08G006700, Misin19G099600, Misin08G237700, Misin04G117700, Misin08G179900, Misin01G041700, Misin05G337300, Misin17G217400, Misin11G196200, Misin06G313200,
Misin14G125900, Misin03G108000, Misin02G096100, Misin06G370900, Misin17G221400, Misin01G414600, Misin13G022800, Misin05G228500, Misin12G165200, Misin05G370400, Misin07G532500, Misin10G108300, Misin05G319800, Misin01G176700, Misin15G208600, Misin12G163000, Misin08G269400, Misin11G145400, Misin06G334800, Misin08G006900, Misin11G147900, Misin06G202600, MisinT256900, Misin17G220400, Misin11G144400,
Misin07G440600, Misin16G216000, Misin04G173400, MisinT257800, Misin06G362500, Misin10G078900, MisinT543100, MisinT563800, Misin15G135900, Misin01G076000, Misin12G188600, Misin07G431400, MisinT279800

Lipid metabolism > phytosterol biosynthesis (94):
MisinT327100, Misin04G128000, Misin01G336000, Misin07G338800, Misin12G109100, Misin19G275200, MisinT032200, Misin07G555800, MisinT065300, Misin12G014400, Misin06G087600, Misin15G130200, MisinT038400, MisinT475800, Misin01G210400, Misin02G202400, Misin16G245500, MisinT029700, Misin01G292700, Misin16G024500, Misin18G280100, Misin01G319900, Misin01G210500, Misin12G021800, Misin01G335800,
Misin02G503100, Misin07G315100, Misin15G020700, Misin10G114600, Misin03G039300, Misin17G035300, Misin05G093800, Misin03G143200, Misin01G038900, Misin02G506700, Misin08G129900, Misin04G145700, Misin05G092800, MisinT139400, Misin02G118100, Misin14G116700, Misin06G205100, Misin04G083200, Misin04G113500, Misin01G330000, MisinT109000, Misin01G210600, Misin01G505400, Misin03G119300, Misin05G232500,
MisinT102700, Misin02G281300, Misin04G324700, Misin09G137400, Misin11G031000, Misin17G026100, Misin04G247300, Misin12G038200, Misin14G047500, Misin08G307200, Misin06G016800, Misin01G210200, Misin02G313900, Misin03G226100, Misin03G322800, Misin13G085700, Misin10G114700, Misin01G038700, Misin02G313800, Misin06G337500, Misin09G161700, Misin19G198600, MisinT460700, Misin01G336100, Misin09G204100,
Misin03G085500, Misin14G152700, MisinT157400, Misin01G496600, Misin17G255300, MisinT239900, Misin16G141100, Misin01G143500, Misin05G093000, Misin11G031300, Misin16G073500, Misin10G137200, Misin02G313600, Misin05G078400, Misin02G323300, Misin16G043600, Misin02G202600, Misin07G539900, Misin05G200600

Lipid metabolism > lipid A biosynthesis (13):
Misin06G233800, Misin06G329900, Misin15G163600, Misin03G122700, Misin06G263700, Misin01G430800, Misin05G252900, Misin05G264900, Misin14G144400, Misin05G332200, Misin04G123800, Misin04G124400, Misin02G436800

Lipid metabolism > lipid degradation (255):
Misin18G184000, Misin05G114600, Misin04G323900, Misin05G027700, Misin07G177300, Misin14G161000, Misin05G025000, Misin06G315600, Misin10G189900, Misin07G147800, Misin10G018100, Misin16G005100, Misin12G249100, Misin13G161900, Misin02G104300, Misin02G480600, Misin02G104800, Misin08G099800, Misin12G014900, Misin11G209900, Misin14G118300, Misin11G121200, Misin05G275600, Misin05G138300, Misin16G125500,
Misin12G040500, Misin07G211200, Misin06G205400, Misin05G232400, Misin17G101000, Misin16G029800, Misin04G266900, Misin04G303500, Misin02G323900, Misin05G258700, Misin05G205200, Misin05G040800, Misin07G430100, Misin16G005000, Misin17G174600, Misin01G253700, Misin01G021900, MisinT153600, Misin19G088000, Misin01G329000, Misin02G051600, Misin11G035600, Misin05G211100, Misin08G227500, Misin01G378100,
MisinT126600, Misin01G013700, Misin02G098400, Misin02G370400, Misin05G407700, Misin03G277700, Misin02G134700, Misin12G257200, MisinT512700, Misin05G066200, Misin06G089500, Misin06G194500, Misin05G388900, Misin05G292800, Misin19G177400, Misin06G398000, MisinT063700, Misin17G067900, MisinT577600, Misin12G178000, Misin16G186500, Misin06G130800, Misin03G112200, Misin01G140200, Misin03G160000,
Misin04G210700, Misin01G073400, Misin06G194600, MisinT064000, Misin16G126400, MisinT302200, Misin02G399100, Misin02G044100, Misin01G117000, Misin14G153100, Misin13G137700, Misin05G397000, Misin06G046900, Misin17G059200, Misin03G176800, Misin12G178100, MisinT071900, Misin01G203900, Misin12G014600, Misin10G142100, Misin17G186500, MisinT050400, Misin03G015800, Misin17G250300, Misin08G042500,
Misin06G286400, Misin01G464700, Misin03G335400, Misin05G150900, Misin03G323700, Misin02G270100, Misin13G138100, Misin17G101900, Misin12G206400, Misin11G028300, Misin17G128600, Misin13G138000, Misin07G281900, Misin18G200200, MisinT017900, Misin06G408500, Misin13G138200, Misin08G118300, Misin06G270300, Misin06G141500, Misin17G100400, Misin18G250900, Misin16G128900, Misin04G306500, Misin10G125200,
Misin02G291700, Misin03G199500, Misin01G111500, Misin08G330000, Misin05G143200, Misin07G433700, Misin01G301800, Misin01G059700, Misin13G005700, Misin19G210800, Misin05G028000, MisinT092600, Misin02G020600, Misin08G298100, Misin12G182400, Misin15G139100, MisinT428900, Misin09G148400, Misin06G286900, Misin07G148900, Misin11G008400, Misin07G259600, Misin08G229900, Misin17G071600, Misin04G129100,
Misin09G189100, Misin10G128100, Misin18G089800, Misin07G125400, Misin04G039000, Misin05G344900, Misin01G034300, Misin05G345000, Misin06G321500, Misin06G199200, Misin06G097200, Misin15G195400, Misin09G021100, Misin07G282300, Misin09G151200, MisinT250500, MisinT176800, Misin05G232900, Misin16G126600, Misin09G169800, Misin12G126200, Misin12G033300, Misin03G325600, Misin02G134800, Misin01G378200,
Misin11G000200, Misin12G000900, Misin01G117200, Misin17G073900, Misin06G017500, Misin04G392400, Misin15G201300, Misin16G203600, Misin16G069500, Misin06G205000, Misin06G374700, Misin17G022900, Misin07G542900, Misin18G149200, Misin18G227700, Misin04G222100, Misin16G077500, Misin06G127400, Misin03G280700, Misin05G027800, Misin03G229900, Misin07G116500, Misin05G340300, Misin02G000500, Misin05G189200,
Misin07G282200, Misin02G401200, Misin13G067700, Misin03G282800, Misin16G005300, Misin06G205300, Misin05G232800, Misin17G100300, Misin17G210200, Misin07G105700, Misin06G243300, Misin06G014300, Misin19G050700, Misin04G100600, Misin15G174800, Misin07G211000, Misin09G088500, MisinT063600, Misin15G201400, Misin15G001900, Misin02G248400, Misin02G199600, Misin04G116900, Misin01G140400, Misin10G148500,
Misin03G229800, Misin07G433800, Misin10G068400, Misin13G006000, Misin06G281400, Misin03G311700, Misin16G073300, Misin02G322600, Misin12G182300, Misin17G250200, Misin05G091200, Misin11G235300, Misin11G240800, Misin01G209300, Misin09G181900, Misin15G024800, Misin11G209800, Misin16G242800, Misin04G356400, Misin09G146500, Misin03G231100, Misin01G491200, Misin05G094000, Misin12G206500, Misin05G211000,
Misin17G071700, Misin01G410300, Misin05G205100, Misin01G413300, Misin14G014400

Lipid metabolism > lipid trafficking (76):
Misin01G363100, Misin06G111900, Misin04G279000, Misin05G318400, Misin11G045000, Misin12G047400, Misin18G167600, Misin09G043500, Misin11G176100, Misin02G071400, Misin07G056600, Misin04G338600, Misin14G095000, Misin02G485400, Misin02G220800, Misin06G388100, Misin02G358500, Misin01G228100, Misin19G221300, Misin12G114000, Misin17G211300, Misin09G005900, Misin04G049500, MisinT005500, Misin12G046800,
Misin05G129000, Misin13G087500, Misin04G278900, Misin15G117400, Misin03G306100, Misin10G007700, Misin02G167200, Misin19G265700, Misin03G250600, Misin01G368900, Misin04G125000, Misin02G259400, Misin13G085600, Misin07G315200, Misin03G306600, Misin14G050800, Misin01G169200, Misin06G305000, Misin08G059400, Misin19G161500, Misin05G383400, Misin01G368800, Misin03G042000, Misin10G001700, Misin17G008200,
Misin02G045600, Misin02G344700, MisinT077900, MisinT402600, Misin18G139800, Misin12G223600, Misin18G219200, MisinT033700, MisinT008100, Misin15G073400, Misin07G322100, Misin03G122500, Misin11G109000, Misin12G182500, Misin17G000300, Misin04G302700, Misin19G140100, Misin12G177900, Misin03G233700, Misin03G306200, Misin18G236800, Misin01G403700, Misin01G263600, Misin02G410500, Misin01G058700,
Misin01G506900

Lipid metabolism > lipid droplet-associated activities (62):
Misin12G057900, Misin02G158900, MisinT437300, Misin01G431900, Misin19G112100, Misin09G127800, Misin16G244400, Misin05G248900, Misin03G350500, Misin05G330700, Misin06G262200, Misin04G390300, Misin19G112200, Misin01G011000, Misin11G163900, Misin19G111800, Misin19G111900, Misin12G145500, Misin12G170300, Misin03G362000, Misin19G142700, Misin08G241000, Misin01G116900, Misin08G282000, Misin18G112400,
Misin07G443800, Misin03G236200, Misin18G112800, Misin18G112500, Misin19G112400, Misin10G088800, Misin19G112000, Misin19G143100, Misin07G359800, Misin01G431800, Misin18G112600, Misin08G145800, Misin06G207800, MisinT026000, Misin04G260100, Misin07G308900, MisinT240800, Misin04G374300, Misin16G036200, Misin19G112300, Misin11G051700, Misin07G491700, Misin10G020300, MisinT281500, Misin14G120500,
Misin18G112700, Misin17G045800, Misin02G435700, Misin11G051600, Misin02G435800, Misin08G281900, Misin05G266900, Misin13G106900, Misin06G236000, Misin07G491600, Misin17G252000, Misin11G139100

Identifier: 5
Child terms with annotated genes: Lipid metabolism > fatty acid biosynthesis (265); Lipid metabolism > glycerolipid biosynthesis (188); Lipid metabolism > galactolipid and sulfolipid biosynthesis (34); Lipid metabolism > sphingolipid biosynthesis (88); Lipid metabolism > phytosterol biosynthesis (94); Lipid metabolism > lipid A biosynthesis (13); Lipid metabolism > lipid degradation (255); Lipid metabolism > lipid trafficking (76); Lipid metabolism > lipid droplet-associated activities (62)
